RNA processing > pre-mRNA splicing > U1/U2/U4/U5-associated Sm accessory ribonucleoprotein complex > component Sm-G
Trifolium pratense, MapMan bin assignment (PLAZA 5.0)

Identifier: 16.2.2.7
Parent bin: RNA processing > pre-mRNA splicing > U1/U2/U4/U5-associated Sm accessory ribonucleoprotein complex

Genes assigned to this bin (2):
- TPR.G23336
- TPR.G8850
